Peptidoglycan biosynthesis in Pedobacter paludis

Class: Cell wall biogenesis. Proteins placed by automatic annotation (unreviewed entries).

Member: D-alanine--D-alanine ligase (EC 6.3.2.4). Genes: ddl (DF947_03180, A0A317F5L0)
  2 D-alanine + ATP = D-alanyl-D-alanine + ADP + phosphate + H(+) [RHEA:11224]
Member: UDP-N-acetylmuramate dehydrogenase (EC 1.3.1.98). Genes: murB (DF947_09425, A0A317F3C2)
  UDP-N-acetyl-alpha-D-muramate + NADP(+) = UDP-N-acetyl-3-O-(1-carboxyvinyl)-alpha-D-glucosamine + NADPH + H(+) [RHEA:12248]
Member: glutamate racemase (EC 5.1.1.3). Genes: murI (DF947_17350, A0A317EUQ8)
  L-glutamate = D-glutamate [RHEA:12813]
Member: UDP-N-acetylmuramoyl-L-alanine--D-glutamate ligase (EC 6.3.2.9). Genes: murD (DF947_13755, A0A317F2F2)
  UDP-N-acetyl-alpha-D-muramoyl-L-alanine + D-glutamate + ATP = UDP-N-acetyl-alpha-D-muramoyl-L-alanyl-D-glutamate + ADP + phosphate + H(+) [RHEA:16429]
Member: UDP-N-acetylglucosamine 1-carboxyvinyltransferase (EC 2.5.1.7). Genes: murA (DF947_11275, A0A317EWK3)
  phosphoenolpyruvate + UDP-N-acetyl-alpha-D-glucosamine = UDP-N-acetyl-3-O-(1-carboxyvinyl)-alpha-D-glucosamine + phosphate [RHEA:18681]
Member: UDP-N-acetylmuramate--L-alanine ligase (EC 6.3.2.8). Genes: murC (DF947_13735, A0A317F073)
  UDP-N-acetyl-alpha-D-muramate + L-alanine + ATP = UDP-N-acetyl-alpha-D-muramoyl-L-alanine + ADP + phosphate + H(+) [RHEA:23372]
Member: UDP-N-acetylmuramoyl-L-alanyl-D-glutamate--2,6-diaminopimelate ligase (EC 6.3.2.13). Genes: murE (DF947_13765, A0A317F2E4)
  UDP-N-acetyl-alpha-D-muramoyl-L-alanyl-D-glutamate + meso-2,6-diaminopimelate + ATP = UDP-N-acetyl-alpha-D-muramoyl-L-alanyl-gamma-D-glutamyl-meso-2,6-diaminopimelate + ADP + phosphate + H(+) [RHEA:23676]
Member: peptidoglycan glycosyltransferase (EC 2.4.99.28). Genes: mtgA (DF947_13270, A0A317EYA4)
  [GlcNAc-(1->4)-Mur2Ac(oyl-L-Ala-gamma-D-Glu-L-Lys-D-Ala-D-Ala)](n)-di-trans,octa-cis-undecaprenyl diphosphate + beta-D-GlcNAc-(1->4)-Mur2Ac(oyl-L-Ala-gamma-D-Glu-L-Lys-D-Ala-D-Ala)-di-trans,octa-cis-undecaprenyl diphosphate = [GlcNAc-(1->4)-Mur2Ac(oyl-L-Ala-gamma-D-Glu-L-Lys-D-Ala-D-Ala)](n+1)-di-trans,octa-cis-undecaprenyl diphosphate + di-trans,octa-cis-undecaprenyl diphosphate + H(+) [RHEA:23708]
Member: UDP-N-acetylmuramoyl-tripeptide--D-alanyl-D-alanine ligase (EC 6.3.2.10). Genes: murF (DF947_05650, A0A317F2I8)
  D-alanyl-D-alanine + UDP-N-acetyl-alpha-D-muramoyl-L-alanyl-gamma-D-glutamyl-meso-2,6-diaminopimelate + ATP = UDP-N-acetyl-alpha-D-muramoyl-L-alanyl-gamma-D-glutamyl-meso-2,6-diaminopimeloyl-D-alanyl-D-alanine + ADP + phosphate + H(+) [RHEA:28374]
Member: phospho-N-acetylmuramoyl-pentapeptide-transferase (EC 2.7.8.13). Genes: mraY (DF947_13760, A0A317F0T0)
  UDP-N-acetyl-alpha-D-muramoyl-L-alanyl-gamma-D-glutamyl-meso-2,6-diaminopimeloyl-D-alanyl-D-alanine + di-trans,octa-cis-undecaprenyl phosphate = di-trans,octa-cis-undecaprenyl diphospho-N-acetyl-alpha-D-muramoyl-L-alanyl-D-glutamyl-meso-2,6-diaminopimeloyl-D-alanyl-D-alanine + UMP [RHEA:28386]
Member: undecaprenyldiphospho-muramoylpentapeptide beta-N-acetylglucosaminyltransferase (EC 2.4.1.227). Genes: murG (DF947_13740, A0A317EXU8)
  di-trans,octa-cis-undecaprenyl diphospho-N-acetyl-alpha-D-muramoyl-L-alanyl-D-glutamyl-meso-2,6-diaminopimeloyl-D-alanyl-D-alanine + UDP-N-acetyl-alpha-D-glucosamine = di-trans,octa-cis-undecaprenyl diphospho-[N-acetyl-alpha-D-glucosaminyl-(1->4)]-N-acetyl-alpha-D-muramoyl-L-alanyl-D-glutamyl-meso-2,6-diaminopimeloyl-D-alanyl-D-alanine + UDP + H(+) [RHEA:31227]
Other members. Genes: DF947_18660 (A0A317EUP8), DF947_16925 (A0A317EUY0), DF947_11665 (A0A317EXH1)
